EMBL GEMs Campylobacter hepaticus HV10: Arginine and proline metabolism
Organism: Campylobacter hepaticus HV10
15 reactions and 12 genes.
The model file names no subsystems; reactions are grouped by the subsystem or pathway that their identifiers have in BiGG, VMH, KEGG or MetaCyc, so a group may be only a fragment of its pathway.

1. Acetylglutamate kinase, EC 2.7.2.8
   N-Acetyl-L-glutamate + ATP → N-Acetyl-L-glutamyl 5-phosphate + ADP  (cytosol)
   Genes: argB

2. N-acetyl-g-glutamyl-phosphate reductase, EC 1.2.1.38
   N-Acetyl-L-glutamate 5-semialdehyde + NADP+ + Phosphate ⇌ N-Acetyl-L-glutamyl 5-phosphate + H+ + NADPH  (cytosol)
   Genes: argC

3. Acetylornithine transaminase, EC 2.6.1.11
   N2-Acetyl-L-ornithine + 2-Oxoglutarate ⇌ N-Acetyl-L-glutamate 5-semialdehyde + L-Glutamate  (cytosol)
   Genes: A2J15_RS04280

4. Carbamoyl-phosphate synthase (glutamine-hydrolysing), EC 6.3.5.5
   2 ATP + L-Glutamine + H2O + Bicarbonate → 2 ADP + Carbamoyl phosphate + L-Glutamate + 2 H+ + Phosphate  (cytosol)
   Genes: carB and carA

5. Ornithine carbamoyltransferase, EC 2.1.3.3
   Carbamoyl phosphate + Ornithine ⇌ L-Citrulline + H+ + Phosphate  (cytosol)
   Genes: argF

6. Argininosuccinate synthase, EC 6.3.4.5
   L-Aspartate + ATP + L-Citrulline → AMP + N(omega)-(L-Arginino)succinate + H+ + Diphosphate  (cytosol)
   Genes: A2J15_RS03315

7. Argininosuccinate lyase, EC 4.3.2.1
   N(omega)-(L-Arginino)succinate ⇌ L-Arginine + Fumarate  (cytosol)
   Genes: argH

8. Arginine decarboxylase, EC 4.1.1.19
   L-Arginine + H+ → Agmatine + CO2  (cytosol)
   Genes: WP_066778150.1

9. Ornithine transaminase, EC 2.6.1.13
   2-Oxoglutarate + Ornithine → L-Glutamate + L-Glutamate 5-semialdehyde  (cytosol)
   Genes: A2J15_RS04280

10. L-glutamate 5-semialdehyde dehydratase (spontaneous)
   L-Glutamate 5-semialdehyde → 1-Pyrroline-5-carboxylate + H+ + H2O  (cytosol)
   Genes: none (spontaneous)

11. 1-pyrroline-5-carboxylate dehydrogenase, EC 1.5.1.12
   1-Pyrroline-5-carboxylate + 2 H2O + NAD+ → L-Glutamate + H+ + NADH  (cytosol)
   Genes: A2J15_RS03985

12. Pyrroline-5-carboxylate reductase, EC 1.5.1.2
   1-Pyrroline-5-carboxylate + 2 H+ + NADPH → NADP+ + L-Proline  (cytosol)
   Genes: A2J15_RS01600

13. Proline dehydrogenase, EC 1.5.99.8
   FAD + L-Proline → 1-Pyrroline-5-carboxylate + FADH2 + H+  (cytosol)
   Genes: A2J15_RS03985

14. Glutathionylspermidine amidase, EC 3.5.1.-, 3.5.1.78
   Glutathionylspermidine + H2O → Reduced glutathione + Spermidine  (cytosol)
   Genes: A2J15_RS07370

15. Glutathionylspermidine synthetase, EC 6.3.1.8, 6.3.1.9
   ATP + Reduced glutathione + Spermidine → ADP + Glutathionylspermidine + H+ + Phosphate  (cytosol)
   Genes: A2J15_RS07370

Genes: argB, A2J15_RS04280, argC, WP_066778150.1, argH, A2J15_RS03315, carB, carA, A2J15_RS07370, argF, A2J15_RS03985, A2J15_RS01600